Riboflavin metabolism in Algibacter lectus DSM 15365
Subsystem of EMBL GEMs Algibacter lectus DSM 15365, a genome-scale metabolic model of Algibacter lectus DSM 15365. It holds 3 reactions and 3 genes.
The model file names no subsystems; reactions are grouped by the subsystem or pathway that their identifiers have in BiGG, VMH, KEGG or MetaCyc, so a group may be only a fragment of its pathway.

1. ACP1 FMN, EC 3.1.3.2
   FMN + H2O → Phosphate + Riboflavin  (cytosol)
   Genes: WP_074938886.1

2. GTP cyclohydrolase II
   GTP + 3 H2O → Formate + 2 H+ + Diphosphate + 2 5 Diamino 6 hydroxy 4 5 phosphoribosylamino pyrimidine  (cytosol)
   Genes: WP_074935728.1

3. Diaminohydroxyphosphoribosylaminopyrimidine deaminase
   H+ + H2O + 2 5 Diamino 6 hydroxy 4 5 phosphoribosylamino pyrimidine → 5-Amino-6-(5'-phosphoribosylamino)uracil + Ammonium  (cytosol)
   Genes: WP_042503296.1

Genes: WP_074938886.1, WP_042503296.1, WP_074935728.1